A KEGG organism pathway
Organism: Candidatus Vesicomyidisocius calyptogenae (Prokaryotes > Bacteria > other Gammaproteobacteria > Vesicomyidisocius)
Projected from a reference pathway through KEGG orthologs, so not all of it need apply to this organism.

Interactions and regulation (reference wiring, genes placed by orthology):
- Key: -> activation, -| inhibition, => induced expression, =| repressed expression, --- binding, -+- dissociation, ..> indirect effect, -/- lost interaction, ... state change.
- beta-Lactam antibiotics -| mrdA; the complex of COSY_0499 [acrB] + COSY_0500 [acrA] + COSY_0537 [tolC]

Genes:
- COSY_0500: multidrug efflux system [K03585]
- COSY_0499: multidrug efflux system [K18138]
- COSY_0537: hypothetical protein [K12340]
- mrdA (COSY_0723): penicillin-binding protein 2 [K05515; EC 3.4.16.4]

Name of this pathway: beta-Lactam resistance - Candidatus Vesicomyidisocius calyptogenae
KEGG pathway vok01501
Class: Human Diseases > Drug resistance: antimicrobial

The beta-lactam antibiotics are the most widely used group of antibiotics, which exert their effect by interfering with the structural crosslinking of peptidoglycans in bacterial cell walls. Over the past decades, a rapid increase in the number of beta-lactam-resistant clinical isolates is observed. Bacterial resistance to beta-lactam antibiotics can be achieved by any of the following strategies: producing inactivating enzymes called beta-lactamases, altering the beta-lactam targets of penicillin-binding proteins (PBPs), reducing transport of beta-lactams into the periplasmic space via changes in porins, and using the mechanisms for exclusion of beta-lactams by way of efflux pumps. Resistance may result from intrinsic properties of organisms, through gene mutations, and through plasmid- and transposon-specified genes.
